A KEGG organism pathway
Organism: Marinobacter metalliresistant (Prokaryotes > Bacteria > other Gammaproteobacteria > Marinobacter)
Projected from a reference pathway through KEGG orthologs, so not all of it need apply to this organism.

[Reactions]
  Acrylic acid => Propenoyl-CoA. Acetyl-CoA + Acrylic acid <=> Acetate + Propenoyl-CoA (R05509, EC 2.8.3.12). Catalysed by glutaconate CoA-transferase, subunit B: NLK58_14980.
  Acrylamide => Acrylic acid. Acrylic acid + Ammonia <=> Acrylamide + H2O (R05551, EC 3.5.1.4). Catalysed by amidase: NLK58_05490, NLK58_14340, NLK58_19410.
  2-Phenylacetamide => Phenylacetic acid. 2-Phenylacetamide + H2O <=> Phenylacetic acid + Ammonia (R02540, EC 3.5.1.4). Catalysed by amidase: NLK58_05490, NLK58_14340, NLK58_19410.

[Other genes on the map]
  NLK58_14985: CoA transferase subunit

The pathway described above: Styrene degradation - Marinobacter metalliresistant
KEGG pathway mmee00643
Class: Metabolism > Xenobiotics biodegradation and metabolism
